panAsp_v2_187_50_1385 (panAsp-GEM): Lysine degradation
Organism: Aspergillus oryzae
5 reactions and 6 genes.

1. L-2-aminoadipate:2-oxoglutarate aminotransferase (OtherAsp_R01939), EC 2.6.1.39
   2-oxoglutarate + L-2-Aminoadipate ⇌ 2-oxoadipate + L-glutamate  (cytoplasm)
   Genes: cluster_9521
   Note: Added from OtherAsp via addRxnsAndMets()

2. glutarate-semialdehyde:NAD+ oxidoreductase (OtherAsp_R02401), EC 1.2.1.20
   H2O + NAD(+) + 5-Oxopentanoate → hydrogen + NADH + Glutarate  (cytoplasm)
   Genes: cluster_11654
   Note: Added from OtherAsp via addRxnsAndMets()

3. OtherAsp_R03875, EC 2.1.1.354, 2.1.1.355, 2.1.1.59, 2.1.1.60
   S-adenosyl-L-methionine + Protein lysine ⇌ S-adenosyl-L-homocysteine + Protein N6-methyl-L-lysine  (cytoplasm)
   Genes: cluster_181 or cluster_3906 or cluster_5814 or cluster_6869
   Note: Added from OtherAsp via addRxnsAndMets()

4. S-adenosyl-L-methionine:cytochrome-c-L-lysine N6-methyltransferase (OtherAsp_R04866), EC 2.1.1.354, 2.1.1.355, 2.1.1.59, 2.1.1.60
   S-adenosyl-L-methionine + Protein N6-methyl-L-lysine ⇌ S-adenosyl-L-homocysteine + Protein N6,N6-dimethyl-L-lysine  (cytoplasm)
   Genes: cluster_181 or cluster_3906 or cluster_5814 or cluster_6869
   Note: Added from OtherAsp via addRxnsAndMets()

5. S-adenosyl-L-methionine:cytochrome-c-L-lysine N6-methyltransferase (OtherAsp_R04867), EC 2.1.1.354, 2.1.1.355, 2.1.1.59, 2.1.1.60
   S-adenosyl-L-methionine + Protein N6,N6-dimethyl-L-lysine ⇌ S-adenosyl-L-homocysteine + Protein N6,N6,N6-trimethyl-L-lysine  (cytoplasm)
   Genes: cluster_181 or cluster_3906 or cluster_5814 or cluster_6869
   Note: Added from OtherAsp via addRxnsAndMets()